Tyrosine metabolism in Bacteroides vulgatus PC510
Subsystem of AGORA2 Bacteroides vulgatus PC510, a genome-scale metabolic model of Bacteroides vulgatus PC510, version 2.01. It holds 10 reactions and 33 genes.

1. 3, 4-Dihydroxyphenylethyleneglycol:NAD+ Oxidoreductase, EC 1.1.1.1
   3,4-Dihydroxymandelaldehyde + proton + Nicotinamide adenine dinucleotide - reduced ⇌ 3,4-Dihydroxyphenylethyleneglycol + Nicotinamide adenine dinucleotide  (cytosol)
   Genes: WP_005843618.1 or CUU_RS05325 or WP_005844938.1

2. 2-hydroxyhepta-2,4-diene-1,7-dioate isomerase, EC 4.1.1.68
   2-Hydroxyhepta-2-4-dienedioate ⇌ 2-Oxohept-3-ene-1,7-dioate  (cytosol)
   Genes: WP_005839207.1

3. Arogenate dehydrogenase (NAD+), EC 1.3.1.43
   L-Arogenate + Nicotinamide adenine dinucleotide ⇌ Carbon dioxide + Nicotinamide adenine dinucleotide - reduced + L-tyrosine  (cytosol)
   Genes: 702446.3.1739_24.peg

4. 2-iminoacetate synthase
   S-Adenosyl-L-methionine + Nicotinamide adenine dinucleotide phosphate - reduced + L-tyrosine ⇌ 5-Deoxyadenosine + proton + Iminoglycine + L-methionine + Nicotinamide adenine dinucleotide phosphate + p-Cresol  (cytosol)
   Genes: 702446.3.1613.peg or 702446.3.3324.peg

5. Tyrosine Transaminase, EC 2.6.1.1, 2.6.1.5, 2.6.1.57, 2.6.1.9
   2-Oxoglutarate + L-tyrosine ⇌ 3-(4-hydroxyphenyl)pyruvate + L-glutamate  (cytosol)
   Genes: 702446.3.1434_21.peg or 702446.3.1737_21_16.peg or 702446.3.1737_21_16.peg or 702446.3.2681_20.peg or 702446.3.3471_20.peg

6. 3-Maleylpyruvate cis-trans-isomerase
   Maleylpyruvate ⇌ 3-Fumarylpyruvate  (cytosol)
   Genes: WP_032937934.1 or WP_005847229.1 or WP_005845386.1 or WP_008781977.1 or WP_005845388.1 or WP_005847247.1 or WP_005844027.1

7. prephenate dehydrogenase, EC 1.3.1.12
   Nicotinamide adenine dinucleotide + Prephenate → 3-(4-hydroxyphenyl)pyruvate + Carbon dioxide + Nicotinamide adenine dinucleotide - reduced  (cytosol)
   Genes: 702446.3.1739_24.peg

8. PrephenateNADP+ oxidoreductase(decarboxylating), EC 1.3.1.13
   Nicotinamide adenine dinucleotide phosphate + Prephenate → 3-(4-hydroxyphenyl)pyruvate + Carbon dioxide + Nicotinamide adenine dinucleotide phosphate - reduced  (cytosol)
   Genes: CUU_RS10635

9. ATP:[protein]-L-tyrosine O-phosphotransferase (receptor-type)
   ATP + proton + Protein tyrosine ⇌ Protein Tyrosine Phosphate + ADP  (cytosol)
   Genes: WP_032938921.1 or WP_005849262.1 or WP_005844306.1 or WP_032938878.1 or WP_012055907.1 or WP_005839032.1 or WP_005843412.1 or WP_005839308.1 or WP_005842249.1 or WP_005843555.1 or WP_005845177.1 or WP_005842708.1 or WP_008782109.1

10. Catechol O-Methyltransferase, EC 2.1.1.6
   S-Adenosyl-L-methionine + Tyramine → N-methyltyraminium + S-Adenosyl-L-homocysteine + proton  (cytosol)
   Genes: CUU_RS02020

Genes: 702446.3.1613.peg, 702446.3.3324.peg, WP_005843618.1, CUU_RS05325, WP_005844938.1, WP_005839207.1, 702446.3.1739_24.peg, WP_032937934.1, WP_005847229.1, WP_005845386.1, WP_008781977.1, WP_005845388.1, WP_005847247.1, WP_005844027.1, CUU_RS10635, WP_032938921.1, WP_005849262.1, WP_005844306.1, WP_032938878.1, WP_012055907.1, WP_005839032.1, WP_005843412.1, WP_005839308.1, WP_005842249.1, WP_005843555.1, WP_005845177.1, WP_005842708.1, WP_008782109.1, CUU_RS02020, 702446.3.1434_21.peg, 702446.3.1737_21_16.peg, 702446.3.2681_20.peg, 702446.3.3471_20.peg